AGORA2 Kocuria rhizophila P7 4: Arginine and proline metabolism
Organism: Kocuria rhizophila P7 4
31 reactions and 42 genes.
Reactions are grouped by the subsystem they have in other AGORA2 strains.

1. 1-Pyrroline-4-hydroxy-2-carboxylate aminohydrolase (decyclizing) (1P4H2CBXLAH), EC 3.5.4.22
   1-Pyrroline-4-hydroxy-2-carboxylate + H2O + H+ ⇌ 2,5-Dioxopentanoate + Ammonium  (cytoplasm)
   Genes: GGK_RS12605

2. 5-deoxyadenosine nuclosidase (5DOAN)
   5-Deoxyadenosine + H2O → 5-deoxyribose + Adenine  (cytoplasm)

3. acetylglutamate kinase (ACGK), EC 2.7.2.8
   N-acetyl-L-glutamate(2-) + ATP → N-acetyl-L-gamma-glutamyl phosphate(3-) + ADP  (cytoplasm)
   Genes: 1029824.3.2102_19.peg

4. N-acetylornithine carbamoyltransferase (ACOCT), EC 2.1.3.9
   N(2)-acetyl-L-ornithine + Carbamoyl phosphate → N-Acetyl-L-citrulline + phosphate  (cytoplasm)
   Genes: WP_019309171.1 or GGK_RS0101320

5. acetylornithine transaminase (ACOTA), EC 2.6.1.11
   N(2)-acetyl-L-ornithine + 2-Oxoglutarate ⇌ 2-acetamido-5-oxopentanoate + L-glutamate  (cytoplasm)
   Genes: 1029824.3.2101_7.peg

6. glutamate 5-kinase (GLU5K), EC 2.7.2.11
   ATP + L-glutamate → ADP + L-Glutamate 5-phosphate  (cytoplasm)
   Genes: 1029824.3.120.peg

7. Glutamate-5-semialdehyde dehydrogenase, reversible (G5SDr), EC 1.2.1.41
   L-Glutamate 5-phosphate + H+ + NADPH ⇌ L-Glutamate 5-semialdehyde + NADP+ + phosphate  (cytoplasm)
   Genes: 1029824.3.122.peg

8. L-Ornithine:2-oxo-acid aminotransferase (ORNOAAT)
   2-Oxocarboxylate + Ornithine ⇌ L-Glutamate 5-semialdehyde + H+ + L-2-Amino acid  (cytoplasm)
   Genes: WP_019309480.1

9. L-ornithine:2-oxoglutarate aminotransferase (ORNAT)
   2-Oxoglutarate + Ornithine ⇌ 3,4-Dihydro-2H-Pyrrole-2-carboxylate + L-glutamate + H2O + H+  (cytoplasm)
   Genes: WP_019309480.1

10. agmatinase (AGMT), EC 3.5.3.11
   agmatinium(2+) + H2O → Putrescine + Urea  (cytoplasm)
   Genes: WP_019310800.1

11. Spermidine:putrescine 4-aminobutyltransferase (PSCNABT)
   Putrescine + Spermidine ⇌ trimethylenediaminium + Homospermidine  (cytoplasm)
   Genes: WP_019310503.1 or OG312_RS06475 [WP_019309738.1] or GGK_RS0108340 or WP_019310085.1

12. Putrescine:putrescine 4-aminobutyltransferase (ammonia-forming) (PTRCABT)
   2 Putrescine ⇌ Homospermidine + Ammonium  (cytoplasm)
   Genes: WP_019310503.1 or OG312_RS06475 [WP_019309738.1] or GGK_RS0108340

13. urease (UREA), EC 3.5.1.5
   H2O + 2 H+ + Urea → CO2 + 2 Ammonium  (cytoplasm)
   Genes: (GGK_RS0110050 and GGK_RS0110045 and GGK_RS0110040) or ((ureE [WP_019310828.1] or GGK_RS0110035) and (GGK_RS0110025 or WP_012399236.1) and (GGK_RS0110030 or WP_019310827.1) and (GGK_RS0110020 or WP_029603490.1))

14. allophanate hydrolase (ALPHNH), EC 3.5.1.54
   Allophanate + H2O + 3 H+ → 2 CO2 + 2 Ammonium  (cytoplasm)
   Genes: GGK_RS13180 and GGK_RS13180

15. amidase (AMID), EC 3.5.1.4
   4-Guanidinobutanamide + H2O → 4-Guanidinobutanoate + Ammonium  (cytoplasm)
   Genes: GGK_RS0110120

16. L-Arginine:glycine amidinotransferase (ARGAMDTR)
   4-Aminobutanoate + L-arginine ⇌ 4-Guanidinobutanoate + Ornithine  (cytoplasm)
   Genes: GGK_RS0101315 or WP_019309170.1

17. ornithine cyclodeaminase (ORNCD), EC 4.3.1.12
   Ornithine → Ammonium + L-proline  (cytoplasm)
   Genes: 1029824.3.148.peg

18. L-ProlineNADP+ 5-oxidoreductase (P5CRyr), EC 1.5.1.2
   NADP+ + L-proline ⇌ 1-Pyrroline-5-carboxylate + 2 H+ + NADPH  (cytoplasm)
   Genes: proC [WP_019311108.1] or GGK_RS0111465

19. L-ProlineNAD+ 5-Oxidoreductase (PRO1x), EC 1.5.1.2, 1.5.99.8
   NAD+ + L-proline → 1-Pyrroline-5-carboxylate + 2 H+ + NADH  (cytoplasm)
   Genes: proC [WP_019311108.1] or GGK_RS0111465

20. Proline Dehydrogenase (PROD2), EC 1.5.-.-, 1.5.99.8
   FAD + L-proline → 1-Pyrroline-5-carboxylate + FADH2 + H+  (cytoplasm)
   Genes: GGK_RS0104430

21. ornithine transaminase (ORNTA), EC 2.6.1.13
   2-Oxoglutarate + Ornithine → L-Glutamate 5-semialdehyde + L-glutamate  (cytoplasm)
   Genes: WP_019309480.1

22. amidase (AMID2), EC 3.5.1.4
   H2O + 2-Phenylacetamide → Ammonium + phenylacetate  (cytoplasm)
   Genes: GGK_RS0110120

23. amidase (AMID4), EC 3.5.1.4
   Acetamide + H2O → Acetate + Ammonium  (cytoplasm)
   Genes: GGK_RS0110120

24. amidase (AMID5), EC 3.5.1.4
   Acrylamide + H2O → acrylate + Ammonium  (cytoplasm)
   Genes: GGK_RS0110120

25. Arginine racemase (ARGR)
   L-arginine ⇌ D-arginine  (cytoplasm)
   Genes: GGK_RS0109700

26. Creatinine iminohydrolase (CRTNIH)
   creatinine + H2O + H+ ⇌ N-Methylhydantoin + Ammonium  (cytoplasm)
   Genes: GGK_RS12610 or WP_019309070.1 or GGK_RS12615

27. L-Erythro-4-Hydroxyglutamate:2-Oxoglutarate Aminotransferase (EHGLAT), EC 2.6.1.1
   2-Oxoglutarate + erythro-4-hydroxy-L-glutamate(1-) → 4-hydroxy-2-oxoglutarate(2-) + L-glutamate  (cytoplasm)
   Genes: GGK_RS0103945 or WP_019311005.1 or OG312_RS08875 [WP_035885112.1]

28. gamma-glutamyl-gamma aminobutyric acid dehydrogenase (GGGABADr), EC 1.2.1.-
   gamma-glutamyl-gamma-butyraldehyde + H2O + NADP+ ⇌ gamma-glutamyl-gamma aminobutyric acid + 2 H+ + NADPH  (cytoplasm)
   Genes: WP_050899432.1 or GGK_RS0104025

29. Gamma-glutamyl-gamma aminobutyric acid dehydrogenase, NAD (GGGABARr), EC 1.2.1.-
   gamma-glutamyl-gamma-butyraldehyde + H2O + NAD+ ⇌ gamma-glutamyl-gamma aminobutyric acid + 2 H+ + NADH  (cytoplasm)
   Genes: GGK_RS0104025 or WP_050899432.1

30. methylthioadenosine nucleosidase (MTAN), EC 3.2.2.16
   5-Methylthioadenosine + H2O → 5-Methylthio-D-ribose + Adenine  (cytoplasm)
   Genes: GGK_RS0110370 and GGK_RS0110370

31. Proline dehydrogenase (trans-4-Hydroxy-L-proline) (PROD3), EC 1.5.99.8
   trans-4-hydroxy-L-proline + FAD ⇌ L-1-Pyrroline-3-hydroxy-5-carboxylate + FADH2 + H+  (cytoplasm)
   Genes: GGK_RS0104430

Genes: GGK_RS12605, 1029824.3.2102_19.peg, WP_019309171.1, GGK_RS0101320, 1029824.3.2101_7.peg, WP_019310800.1, GGK_RS13180, GGK_RS0110120, GGK_RS0101315, WP_019309170.1, GGK_RS0109700, GGK_RS12610, WP_019309070.1, GGK_RS12615, GGK_RS0103945, WP_019311005.1, OG312_RS08875, 1029824.3.122.peg, WP_050899432.1, GGK_RS0104025, 1029824.3.120.peg, GGK_RS0110370, WP_019309480.1, 1029824.3.148.peg, proC, GGK_RS0111465, GGK_RS0104430, WP_019310503.1, OG312_RS06475, GGK_RS0108340, WP_019310085.1, GGK_RS0110050, GGK_RS0110045, GGK_RS0110040, ureE, GGK_RS0110035, GGK_RS0110025, WP_012399236.1, GGK_RS0110030, WP_019310827.1, GGK_RS0110020, WP_029603490.1